L-histidine biosynthesis in Brucella rhizosphaerae

Class: Amino-acid biosynthesis. Proteins placed by automatic annotation (unreviewed entries).

Sub-pathway: L-histidine from 5-phospho-alpha-D-ribose 1-diphosphate
Step 1 of 9: ATP phosphoribosyltransferase (EC 2.4.2.17). Genes: hisG (CEV32_3226, A0A256FUF4)
  1-(5-phospho-beta-D-ribosyl)-ATP + diphosphate = 5-phospho-alpha-D-ribose 1-diphosphate + ATP [RHEA:18473]
Step 2 of 9: phosphoribosyl-ATP diphosphatase (EC 3.6.1.31). Genes: hisE (CEV32_1910, A0A256F417)
  1-(5-phospho-beta-D-ribosyl)-ATP + H2O = 1-(5-phospho-beta-D-ribosyl)-5'-AMP + diphosphate + H(+) [RHEA:22828]
Step 3 of 9: phosphoribosyl-AMP cyclohydrolase (EC 3.5.4.19); phosphoribosyl-ATP diphosphatase (EC 3.6.1.31). Genes: hisI (CEV32_0557, A0A256FI65)
  1-(5-phospho-beta-D-ribosyl)-5'-AMP + H2O = 1-(5-phospho-beta-D-ribosyl)-5-[(5-phospho-beta-D-ribosylamino)methylideneamino]imidazole-4-carboxamide [RHEA:20049]
  1-(5-phospho-beta-D-ribosyl)-ATP + H2O = 1-(5-phospho-beta-D-ribosyl)-5'-AMP + diphosphate + H(+) [RHEA:22828]
Step 4 of 9: 1-(5-phosphoribosyl)-5-[(5-phosphoribosylamino)methylideneamino]imidazole-4-carboxamide isomerase (EC 5.3.1.16). Genes: hisA (CEV32_1908, A0A256F3P9)
  1-(5-phospho-beta-D-ribosyl)-5-[(5-phospho-beta-D-ribosylamino)methylideneamino]imidazole-4-carboxamide = 5-[(5-phospho-1-deoxy-D-ribulos-1-ylimino)methylamino]-1-(5-phospho-beta-D-ribosyl)imidazole-4-carboxamide [RHEA:15469]
Step 5 of 9: imidazole glycerol-phosphate synthase (EC 4.3.2.10). Genes: hisF (CEV32_1909, A0A256F3P0)
  5-[(5-phospho-1-deoxy-D-ribulos-1-ylimino)methylamino]-1-(5-phospho-beta-D-ribosyl)imidazole-4-carboxamide + L-glutamine = D-erythro-1-(imidazol-4-yl)glycerol 3-phosphate + 5-amino-1-(5-phospho-beta-D-ribosyl)imidazole-4-carboxamide + L-glutamate + H(+) [RHEA:24793]
Step 5 of 9: imidazole glycerol-phosphate synthase (EC 4.3.2.10); glutaminase (EC 3.5.1.2). Genes: hisH (CEV32_1907, A0A256F3P4)
  5-[(5-phospho-1-deoxy-D-ribulos-1-ylimino)methylamino]-1-(5-phospho-beta-D-ribosyl)imidazole-4-carboxamide + L-glutamine = D-erythro-1-(imidazol-4-yl)glycerol 3-phosphate + 5-amino-1-(5-phospho-beta-D-ribosyl)imidazole-4-carboxamide + L-glutamate + H(+) [RHEA:24793]
  L-glutamine + H2O = L-glutamate + NH4(+) [RHEA:15889]
Step 6 of 9: imidazoleglycerol-phosphate dehydratase (EC 4.2.1.19). Genes: hisB (CEV32_1905, A0A256F3P5)
  D-erythro-1-(imidazol-4-yl)glycerol 3-phosphate = 3-(imidazol-4-yl)-2-oxopropyl phosphate + H2O [RHEA:11040]
Step 7 of 9: histidinol-phosphate transaminase (EC 2.6.1.9). Genes: hisC (CEV32_1744, A0A256F385)
  L-histidinol phosphate + 2-oxoglutarate = 3-(imidazol-4-yl)-2-oxopropyl phosphate + L-glutamate [RHEA:23744]
Step 8 of 9: histidinol-phosphatase (EC 3.1.3.15). Genes: hisN (CEV32_2897, A0A256EZZ5)
  L-histidinol phosphate + H2O = L-histidinol + phosphate [RHEA:14465]
Step 9 of 9: histidinol dehydrogenase (EC 1.1.1.23). Genes: hisD (CEV32_2314, A0A256F4W6)
  L-histidinol + 2 NAD(+) + H2O = L-histidine + 2 NADH + 3 H(+) [RHEA:20641]

Not placed at a step:
Other members. Genes: hisZ (CEV32_3225, A0A256FUM6)
